# Autophagy - animal - Montipora capricornis (leaf plate montipora)
KEGG pathway mcaz04140
Organism: Montipora capricornis (leaf plate montipora) (Eukaryotes > Animals > other Eumetazoa > Cnidarians)
The steps and any description are KEGG's general ones. This genome's genes are matched to them by orthology.
Only part of this genome's gene assignments is listed here.
Class: Cellular Processes > Transport and catabolism

Interactions and regulation (reference wiring, genes placed by orthology):
* 138051827 [PIK3CA_B_D]/138022949 [PIK3R1_2_3] activates Phosphatidylinositol-3,4,5-trisphosphate by phosphorylation.
* Phosphatidylinositol-3,4,5-trisphosphate activates 138059599 [PDPK1].
* 138059599 [PDPK1] activates 138049934 [AKT] by phosphorylation.
* 138049934 [AKT] inhibits 138060555 [TSC2] by phosphorylation.
* 138060555 [TSC2] inhibits 138046756 [RHEB].
* 138046756 [RHEB] activates the complex of 138034826 [RAPTOR] + 138047381 [DEPTOR] + 138051115 [MTOR] + 138059185 [MLST8].
* The complex of 138034826 [RAPTOR] + 138047381 [DEPTOR] + 138051115 [MTOR] + 138059185 [MLST8] activates 138037095 [IGBP1] and 138047007 [RPS6KB].
* The complex of 138034826 [RAPTOR] + 138047381 [DEPTOR] + 138051115 [MTOR] + 138059185 [MLST8] inhibits 138045534 [ULK2] by phosphorylation.
* 138037095 [IGBP1] activates 138032332 [PPP2C]/138042769 [PPP2C].
* 138032332 [PPP2C]/138042769 [PPP2C] inhibits 138045534 [ULK2] by dephosphorylation.
* 138045534 [ULK2] activates 138025227 [ATG2], 138049216 [BECN] and 138052873 [SMCR8] by phosphorylation.
* 138045534 [ULK2] activates 138026877 [ATG14L].
* 138045534 [ULK2] binds 138058932 [ATG101].
* 138025227 [ATG2] binds 138060268 [WIPI1_2]/138040896 [WDR45].
* 138060268 [WIPI1_2]/138040896 [WDR45] activates 138028496 [ATG16L1].
* 138049216 [BECN] activates 138043016 [NRBF2] and 138022354 [PIK3C3].
* 138043016 [NRBF2] activates 138022354 [PIK3C3].
* 138022354 [PIK3C3] activates 1-Phosphatidyl-D-myo-inositol by phosphorylation.
* 138026877 [ATG14L] activates 138043016 [NRBF2].
* 138026877 [ATG14L] binds 138049216 [BECN].
* 138021410 [PTEN] inhibits Phosphatidylinositol-3,4,5-trisphosphate by dephosphorylation.
* 138019595 [HRAS]/138042905 [RRAS2] indirectly activates 138059599 [PDPK1].
* 138038471 [MAP2K1] activates 138045606 [ERK] by phosphorylation.
* 138045606 [ERK] activates 138060555 [TSC2] by phosphorylation.
* 138047381 [DEPTOR] inhibits 138051115 [MTOR].
* 138056778 [TBK1] activates 138052873 [SMCR8] by phosphorylation.
* The complex of 138023819 [C9ORF72] + 138018560 [WDR41] + 138052873 [SMCR8] activates 138052747 [RAB39B].
* 138052747 [RAB39B] binds GDP.
* 138052747 [RAB39B] binds GTP.
* 138052747 [RAB39B] activates 138016768 [SQSTM1].
* 138026212 [RAB1A] activates 138023819 [C9ORF72].
* 138023819 [C9ORF72] binds 138045534 [ULK2].
* 138049303 [HIF1A] indirectly activates 138043460 [BNIP3].
* 138043460 [BNIP3] inhibits 138046756 [RHEB] and 138038982 [BCL2L1].
* 138038982 [BCL2L1] inhibits 138049216 [BECN].
* 138029939 [RRAGA_B] activates the complex of 138034826 [RAPTOR] + 138047381 [DEPTOR] + 138051115 [MTOR] + 138059185 [MLST8].
* 138059185 [MLST8] binds 138051115 [MTOR].
* 138024701 [STK11] activates 138024104 [PRKAA] by phosphorylation.
* 138024104 [PRKAA] activates 138060555 [TSC2] by phosphorylation.
* 138024104 [PRKAA] inhibits 138034826 [RAPTOR] by phosphorylation.
* 138034826 [RAPTOR] binds 138051115 [MTOR].
* 138015054 [ITPR1] inhibits 138049216 [BECN].
* 138013913 [TRAF6] group (138013913 [TRAF6], 138015079 [TRAF6], 138029619 [TRAF6], 138030928 [TRAF6], 138031900 [TRAF6], 138035098 [TRAF6], 138037803 [TRAF6], 138059130 [TRAF6]) activates 138045534 [ULK2] by ubiquitination.
* 138018519 [TP53INP2] activates 138045559 [VMP1].
* 138045559 [VMP1] activates 138049216 [BECN].
* 138016444 [SUPT20H] activates 138043088 [ATG9].
* 138023516 [SH3GLB1] activates 138028241 [UVRAG] and 138043088 [ATG9].
* 138028241 [UVRAG] indirectly inhibits 138026877 [ATG14L].
* 138028241 [UVRAG] activates 138028355 [RUBCN] and 138049216 [BECN].
* 138028355 [RUBCN] indirectly inhibits 138022354 [PIK3C3].
* 138059721 [ERN1] indirectly activates 138032090 [JNK].
* 138032090 [JNK] inhibits 138038982 [BCL2L1] by phosphorylation.
* 138044170 [EIF2AK3] activates 138045426 [EIF2S1] by phosphorylation.
* 138049086 [EIF2AK4] activates 138045426 [EIF2S1] by phosphorylation.
* 138049191 [DAPK] activates 138049216 [BECN] by phosphorylation.
* 138051274 [PIK3R4] activates 138022354 [PIK3C3].
* 138045050 [MTMR3_4] inhibits 1-Phosphatidyl-1D-myo-inositol 3-phosphate by dephosphorylation.
* 1-Phosphatidyl-1D-myo-inositol 3-phosphate activates 138060268 [WIPI1_2]/138040896 [WDR45] and 138026952 [ZFYVE1].
* 138056606 [MTMR14] inhibits 1-Phosphatidyl-1D-myo-inositol 3-phosphate by dephosphorylation.
* 138015670 [ATG7] activates 138059293 [ATG12].
* 138059293 [ATG12] binds 138024003 [ATG5].
* 138025027 [ATG10L] activates 138059293 [ATG12].
* 138028496 [ATG16L1] binds the complex of 138024003 [ATG5] + 138059293 [ATG12].
* 138016000 [RAB33B] activates 138028496 [ATG16L1].
* The complex of 138059293 [ATG12] + 138024003 [ATG5] + 138028496 [ATG16L1] activates 138028473 [ATG3].
* 138016768 [SQSTM1]/138033593 [WDFY3] binds 138027951 [RP-S27Ae]/138052941 [UBB_C].
* 138043979 [YKT6] binds 138045597 [SNAP29].
* 138049354 [GORASP] binds 138029198 [LAMP1_2].

Genes:
* 138022354: phosphatidylinositol 3-kinase [K00914; EC 2.7.1.137]
* 138051827: phosphatidylinositol-4,5-bisphosphate 3-kinase catalytic subunit alpha/beta/delta [K00922; EC 2.7.1.153]
* 138021410: phosphatidylinositol-3,4,5-trisphosphate 3-phosphatase and dual-specificity protein phosphatase PTEN [K01110; EC 3.1.3.16, 3.1.3.48, 3.1.3.67]
* 138040903: cathepsin L1-like [K01365; EC 3.4.22.15]
* 138060788: cathepsin D [K01379; EC 3.4.23.5]
* 138022949: phosphoinositide-3-kinase regulatory subunit alpha/beta/delta [K02649]
* 138019595: GTPase HRas [K02833]
* 138027951: ubiquitin-small subunit ribosomal protein S27Ae [K02977]
* 138013913: TNF receptor-associated factor 6-like [K03175; EC 2.3.2.27]
* 138015079: TNF receptor-associated factor 6-like isoform X1 [K03175; EC 2.3.2.27]
* 138029619: TNF receptor-associated factor 6-like [K03175; EC 2.3.2.27]
* 138030928: TNF receptor-associated factor 6-like [K03175; EC 2.3.2.27]
* 138031900: TNF receptor-associated factor 6-like [K03175; EC 2.3.2.27]
* 138035098: TNF receptor-associated factor 6-like isoform X1 [K03175; EC 2.3.2.27]
* 138037803: TNF receptor-associated factor 6-like [K03175; EC 2.3.2.27]
* 138059130: TNF receptor-associated factor 6-like [K03175; EC 2.3.2.27]
* 138045426: translation initiation factor 2 subunit 1 [K03237]
* 138038471: mitogen-activated protein kinase kinase 1 [K04368; EC 2.7.12.2]
* 138045606: mitogen-activated protein kinase 1/3 [K04371; EC 2.7.11.24]
* 138032332: serine/threonine-protein phosphatase 2A catalytic subunit beta isoform isoform X1 [K04382; EC 3.1.3.16]
* 138042769: serine/threonine-protein phosphatase 2A catalytic subunit beta isoform isoform X1 [K04382; EC 3.1.3.16]
* 138032090: mitogen-activated protein kinase 8/9/10 (c-Jun N-terminal kinase) [K04440; EC 2.7.11.24]
* 138049934: RAC serine/threonine-protein kinase [K04456; EC 2.7.11.1]
* 138038982: Bcl-2-like 1 (apoptosis regulator Bcl-X) [K04570]
* 138047007: ribosomal protein S6 kinase beta [K04688; EC 2.7.11.1]
* 138015054: inositol 1,4,5-triphosphate receptor type 1 [K04958]
* 138056778: TANK-binding kinase 1 [K05410; EC 2.7.11.10]
* 138059599: 3-phosphoinositide dependent protein kinase-1 [K06276; EC 2.7.11.1]
* 138029198: lysosome-associated membrane glycoprotein 1-like [K06528]
* 138024104: 5'-AMP-activated protein kinase, catalytic alpha subunit [K07198; EC 2.7.11.31]
* 138051115: serine/threonine-protein kinase mTOR [K07203; EC 2.7.11.1]
* 138034826: regulatory-associated protein of mTOR-like [K07204]
* 138060555: tuberous sclerosis 2 [K07207]
* 138046756: Ras homolog enriched in brain [K07208]
* 138024701: serine/threonine-protein kinase 11 [K07298; EC 2.7.11.1]
* 138042905: Ras-related protein R-Ras2 [K07830]
* 138026212: ras-related protein ORAB-1 [K07874]
* 138016000: Ras-related protein Rab-33B [K07920]
* 138052747: Ras-related protein Rab-39B [K07925]
* 138059185: target of rapamycin complex subunit LST8 [K08266]
* 138049303: hypoxia-inducible factor 1 alpha [K08268]
* 138045534: serine/threonine-protein kinase ULK2 [K08269; EC 2.7.11.1]
* 138051274: phosphoinositide-3-kinase, regulatory subunit 4 [K08333; EC 2.7.11.1]
* 138049216: beclin [K08334]
* 138059293: ubiquitin-like protein ATG12 [K08336]
* 138015670: ubiquitin-like modifier-activating enzyme ATG7 [K08337]
* 138024003: autophagy-related protein 5 [K08339]
* 138028473: ubiquitin-like-conjugating enzyme ATG3 [K08343]
* 138045597: synaptosomal-associated protein 29 [K08509]
* 138043979: synaptobrevin homolog YKT6 [K08516]
* 138052941: uncharacterized protein [K08770]
* 138049191: death-associated protein kinase [K08803; EC 2.7.11.1]
* 138059721: serine/threonine-protein kinase/endoribonuclease IRE1 [K08852; EC 2.7.11.1, 3.1.26.-]
* 138044170: eukaryotic translation initiation factor 2-alpha kinase 3 [K08860; EC 2.7.11.1]
* 138025207: baculoviral IAP repeat-containing protein 6 (apollon) [K10586; EC 2.3.2.23]
* 138023516: endophilin-B1 [K11248]
* 138016768: sequestosome 1 [K14381]
* 138043460: BCL2/adenovirus E1B 19 kDa protein-interacting protein 3-like [K15464]
* 138029939: Ras-related GTP-binding protein A/B [K16185]
* 138049086: eukaryotic translation initiation factor 2-alpha kinase 4 [K16196; EC 2.7.11.1]
* 138026952: zinc finger FYVE domain-containing protein 1 [K17603]
* 138037095: immunoglobulin-binding protein 1 [K17606]
* 138025027: ubiquitin-like-conjugating enzyme ATG10 [K17888]
* 138026877: beclin 1-associated autophagy-related key regulator [K17889]
* 138028496: autophagy-related protein 16-1 [K17890]
* 138025227: autophagy-related protein 2 [K17906]
* 138043088: autophagy-related protein 9 [K17907]
* 138060268: autophagy-related protein 18 [K17908]
* 138045050: myotubularin-related protein 3/4 [K18082; EC 3.1.3.48, 3.1.3.64, 3.1.3.95]
* 138056606: myotubularin-related protein 14 [K18086; EC 3.1.3.64, 3.1.3.95]
* 138028355: run domain Beclin-1 interacting and cysteine-rich containing protein [K19330]
* 138058932: autophagy-related protein 101 [K19730]
* 138033591: vacuolar protein sorting-associated protein 11 [K20179]
* 138027784: vacuolar protein sorting-associated protein 16 [K20180]
* 138022180: vacuolar protein sorting-associated protein 18 [K20181]
* 138047141: vacuolar protein sorting-associated protein 33A [K20182]
* 138036260: Vam6/Vps39-like protein vacuolar protein sorting-associated protein 39 [K20183]
* 138044787: vacuolar protein sorting-associated protein 41 [K20184]
* 138047381: DEP domain-containing mTOR-interacting protein [K20402]
* 138016444: transcription factor SPT20 homolog [K21245]
* 138043016: nuclear receptor-binding factor 2 [K21246]
* 138018519: tumor protein p53-inducible nuclear protein 2 [K21247]
* 138045559: vacuole membrane protein 1 [K21248]
* 138028241: UV radiation resistance-associated gene protein [K21249]
* 138033593: WD repeat and FYVE domain-containing protein 3 [K22262]
* 138040896: WD repeat domain phosphoinositide-interacting protein 4-like [K22991]
* 138051379: pleckstrin homology domain-containing family M member 1 [K23282]
* 138023819: guanine nucleotide exchange protein C9orf72 [K23609]
* 138018560: WD repeat-containing protein 41-like isoform X1 [K23610]
* 138052873: guanine nucleotide exchange protein SMCR8 [K23611]
* 138042489: ectopic P granules protein 5 [K23883]
* 138049354: Golgi reassembly-stacking protein [K26797]
